formaldehyde oxidation II (glutathione-dependent)

Organism: Olea europaea var. sylvestris
Source: Oeuropaea_sylvestrisCyc enzyme list, placed on PMN pathways by enzyme name (computationally predicted pathway/genome database)

Identifier: PWY-1801
Synonyms: formaldehyde oxidation II (GSH-dependent)
Pathway class: Formaldehyde Oxidation
Evidence in the reference record: experimental

Summary (from the reference record of this pathway):
This pathway is required for the detoxification of formaldehyde and occurs in both bacteria and eukaryotes. Two enzymes involved in this pathway have been characterized in Arabidopsis thaliana: S-formylglutathione hydrolase [PMID 11888210] and glutathione-dependent formaldehyde dehydrogenase [PMID 8944774, 17087482].

Reaction steps:
1. formaldehyde + glutathione => S-(hydroxymethyl)glutathione (EC 4.4.1.22; RXN-2961; spontaneous)
2. S-(hydroxymethyl)glutathione + NAD(P)+ => S-formylglutathione + NAD(P)H + H+ (EC 1.1.1.284; RXN-2962)
   enzyme: S-(hydroxymethyl)glutathione dehydrogenase, encoded by Oeu019247.1, Oeu052095.2, Oeu026801.1
3. S-formylglutathione + H2O => H+ + formate + glutathione (EC 3.1.2.12; S-FORMYLGLUTATHIONE-HYDROLASE-RXN)
   enzyme: S-formylglutathione hydrolase, encoded by Oeu017928.1

Genes (4): Oeu019247.1, Oeu052095.2, Oeu026801.1, Oeu017928.1
